Phosphate and sulfur in Mycobacterium interjectum type strain ATCC 51457
Subsystem of EMBL GEMs Mycobacterium interjectum type strain ATCC 51457, a genome-scale metabolic model of Mycobacterium interjectum type strain ATCC 51457. It holds 7 reactions and 1 gene.
The model file names no subsystems; reactions are grouped by the subsystem or pathway that their identifiers have in BiGG, VMH, KEGG or MetaCyc, so a group may be only a fragment of its pathway.

- O2 + Ethanesulfonate + Flavin mononucleotide reduced → Acetaldehyde + FMN + H+ + H2O + Sulfite in the cytosol. FMN dependent monooxygenase  ethanesulfonate, encoded by WP_066917739.1.
- Methanesulfonate + O2 + Flavin mononucleotide reduced → Formaldehyde + FMN + H+ + H2O + Sulfite in the cytosol. FmnRD dependent monooxygenase  methanesulfonate, encoded by WP_066917739.1.
- O2 + Butanesulfonate + Flavin mononucleotide reduced → Butanal + FMN + H+ + H2O + Sulfite in the cytosol. FMN dependent monooxygenase  butanesulfonate, encoded by WP_066917739.1.
- O2 + Flavin mononucleotide reduced + Hexanesulfonate → FMN + H+ + H2O + Sulfite + Hexanal in the cytosol. FMN dependent monooxygenase  hexanesulfonate, encoded by WP_066917739.1.
- O2 + Taurine + Flavin mononucleotide reduced → FMN + H+ + H2O + Sulfite + Aminoacetaldehyde in the cytosol. FMN dependent monooxygenase  taurine, encoded by WP_066917739.1.
- O2 + Flavin mononucleotide reduced + Sulfoacetate → FMN + Glyoxylate + H+ + H2O + Sulfite in the cytosol. FMN dependent monooxygenase  sulfoacetate, encoded by WP_066917739.1.
- O2 + Flavin mononucleotide reduced + Isethionate → FMN + Glycolaldehyde + H+ + H2O + Sulfite in the cytosol. FMN dependent monooxygenase  isethionate, encoded by WP_066917739.1.